Organism: Cicer arietinum
Source: PlantRegMap
Method: promoter scan with the factor's binding motif, no further support

Genes with the motif in their promoter (593):
LOC101488218, LOC101488243, LOC101488439, LOC101488544, LOC101488549, LOC101488792, LOC101488793, LOC101488829, LOC101488833, LOC101488877, LOC101488883, LOC101488895, LOC101488942, LOC101488949, LOC101488974, LOC101488984, LOC101489041, LOC101489055, LOC101489065, LOC101489125, LOC101489158, LOC101489252, LOC101489271, LOC101489288, LOC101489293,
LOC101489433, LOC101489439, LOC101489481, LOC101489529, LOC101489551, LOC101489562, LOC101489728, LOC101489739, LOC101489753, LOC101489829, LOC101489887, LOC101489912, LOC101490025, LOC101490191, LOC101490197, LOC101490389, LOC101490397, LOC101490461, LOC101490506, LOC101490587, LOC101490636, LOC101490770, LOC101490780, LOC101490846, LOC101490879,
LOC101490985, LOC101491293, LOC101491465, LOC101491481, LOC101491482, LOC101491550, LOC101491559, LOC101491577, LOC101491583, LOC101491593, LOC101491629, LOC101491683, LOC101491752, LOC101491767, LOC101491911, LOC101491916, LOC101491923, LOC101491931, LOC101491936, LOC101491998, LOC101492065, LOC101492080, LOC101492118, LOC101492126, LOC101492172,
LOC101492267, LOC101492274, LOC101492301, LOC101492331, LOC101492354, LOC101492383, LOC101492414, LOC101492520, LOC101492540, LOC101492564, LOC101492597, LOC101492657, LOC101492756, LOC101492805, LOC101492818, LOC101492823, LOC101492894, LOC101492924, LOC101492951, LOC101492981, LOC101492984, LOC101492987, LOC101493134, LOC101493246, LOC101493277,
LOC101493303, LOC101493322, LOC101493502, LOC101493568, LOC101493617, LOC101493632, LOC101493635, LOC101493657, LOC101493681, LOC101493697, LOC101493752, LOC101493765, LOC101493796, LOC101493800, LOC101493862, LOC101493872, LOC101493971, LOC101494011, LOC101494045, LOC101494072, LOC101494179, LOC101494182, LOC101494248, LOC101494267, LOC101494382,
LOC101494483, LOC101494491, LOC101494547, LOC101494553, LOC101494618, LOC101494694, LOC101494757, LOC101494789, LOC101494795, LOC101494857, LOC101494886, LOC101494903, LOC101494912, LOC101494918, LOC101494954, LOC101495040, LOC101495133, LOC101495134, LOC101495138, LOC101495160, LOC101495222, LOC101495286, LOC101495300, LOC101495307, LOC101495327,
LOC101495351, LOC101495372, LOC101495395, LOC101495396, LOC101495427, LOC101495434, LOC101495438, LOC101495488, LOC101495503, LOC101495511, LOC101495531, LOC101495556, LOC101495587, LOC101495626, LOC101495670, LOC101495754, LOC101495788, LOC101495793, LOC101495986, LOC101496050, LOC101496277, LOC101496296, LOC101496317, LOC101496343, LOC101496386,
LOC101496402, LOC101496570, LOC101496577, LOC101496603, LOC101496645, LOC101496673, LOC101496732, LOC101496775, LOC101496799, LOC101496809, LOC101496831, LOC101496955, LOC101496974, LOC101497105, LOC101497151, LOC101497189, LOC101497228, LOC101497283, LOC101497332, LOC101497359, LOC101497383, LOC101497446, LOC101497463, LOC101497518, LOC101497535,
LOC101497624, LOC101497757, LOC101497758, LOC101497764, LOC101497818, LOC101497882, LOC101497973, LOC101498080, LOC101498100, LOC101498233, LOC101498248, LOC101498268, LOC101498281, LOC101498359, LOC101498377, LOC101498403, LOC101498435, LOC101498712, LOC101498780, LOC101498782, LOC101498789, LOC101498796, LOC101498815, LOC101498830, LOC101498876,
LOC101498911, LOC101498921, LOC101498947, LOC101498989, LOC101498996, LOC101499026, LOC101499253, LOC101499281, LOC101499355, LOC101499420, LOC101499485, LOC101499496, LOC101499512, LOC101499518, LOC101499698, LOC101499812, LOC101499907, LOC101499997, LOC101500145, LOC101500210, LOC101500228, LOC101500232, LOC101500237, LOC101500267, LOC101500269,
LOC101500284, LOC101500288, LOC101500302, LOC101500366, LOC101500434, LOC101500484, LOC101500561, LOC101500635, LOC101500656, LOC101500667, LOC101500693, LOC101500721, LOC101500730, LOC101500824, LOC101500955, LOC101500973, LOC101501112, LOC101501181, LOC101501197, LOC101501223, LOC101501273, LOC101501296, LOC101501453, LOC101501493, LOC101501592,
LOC101501688, LOC101501721, LOC101501727, LOC101501754, LOC101501792, LOC101501864, LOC101501882, LOC101501931, LOC101501968, LOC101501995, LOC101502054, LOC101502147, LOC101502279, LOC101502518, LOC101502627, LOC101502816, LOC101502855, LOC101502856, LOC101502866, LOC101503014, LOC101503044, LOC101503054, LOC101503117, LOC101503218, LOC101503229,
LOC101503242, LOC101503286, LOC101503434, LOC101503471, LOC101503491, LOC101503673, LOC101503709, LOC101503829, LOC101503837, LOC101503882, LOC101503956, LOC101503966, LOC101504047, LOC101504051, LOC101504080, LOC101504128, LOC101504144, LOC101504181, LOC101504199, LOC101504214, LOC101504242, LOC101504310, LOC101504316, LOC101504371, LOC101504469,
LOC101504511, LOC101504534, LOC101504679, LOC101504781, LOC101504818, LOC101504838, LOC101504948, LOC101504957, LOC101504981, LOC101505092, LOC101505095, LOC101505186, LOC101505285, LOC101505307, LOC101505367, LOC101505457, LOC101505500, LOC101505535, LOC101505565, LOC101505629, LOC101505652, LOC101505687, LOC101505702, LOC101505792, LOC101505853,
LOC101505930, LOC101506002, LOC101506020, LOC101506063, LOC101506068, LOC101506120, LOC101506153, LOC101506271, LOC101506393, LOC101506432, LOC101506495, LOC101506508, LOC101506520, LOC101506547, LOC101506579, LOC101506705, LOC101506730, LOC101506769, LOC101506812, LOC101507039, LOC101507052, LOC101507059, LOC101507266, LOC101507286, LOC101507383,
LOC101507384, LOC101507431, LOC101507463, LOC101507481, LOC101507487, LOC101507496, LOC101507520, LOC101507589, LOC101507635, LOC101507650, LOC101507726, LOC101507818, LOC101507844, LOC101507900, LOC101507936, LOC101507959, LOC101507998, LOC101508011, LOC101508074, LOC101508102, LOC101508192, LOC101508241, LOC101508261, LOC101508307, LOC101508308,
LOC101508371, LOC101508563, LOC101508614, LOC101508629, LOC101508634, LOC101508648, LOC101508651, LOC101508719, LOC101508780, LOC101508795, LOC101508804, LOC101508890, LOC101508929, LOC101509066, LOC101509129, LOC101509134, LOC101509156, LOC101509207, LOC101509380, LOC101509404, LOC101509419, LOC101509532, LOC101509559, LOC101509608, LOC101509614,
LOC101509659, LOC101509833, LOC101509864, LOC101509939, LOC101509984, LOC101509987, LOC101510051, LOC101510062, LOC101510064, LOC101510098, LOC101510268, LOC101510318, LOC101510337, LOC101510342, LOC101510515, LOC101510522, LOC101510599, LOC101510620, LOC101510707, LOC101510734, LOC101510779, LOC101510875, LOC101510893, LOC101510900, LOC101511036,
LOC101511040, LOC101511061, LOC101511142, LOC101511207, LOC101511237, LOC101511263, LOC101511282, LOC101511352, LOC101511364, LOC101511497, LOC101511571, LOC101511610, LOC101511733, LOC101511754, LOC101511939, LOC101512047, LOC101512064, LOC101512317, LOC101512331, LOC101512399, LOC101512492, LOC101512500, LOC101512550, LOC101512564, LOC101512595,
LOC101512721, LOC101512743, LOC101512849, LOC101512941, LOC101512960, LOC101513010, LOC101513032, LOC101513036, LOC101513081, LOC101513113, LOC101513141, LOC101513164, LOC101513209, LOC101513220, LOC101513304, LOC101513328, LOC101513334, LOC101513343, LOC101513385, LOC101513555, LOC101513653, LOC101513679, LOC101513699, LOC101513792, LOC101513918,
LOC101513944, LOC101513980, LOC101514011, LOC101514038, LOC101514128, LOC101514139, LOC101514154, LOC101514212, LOC101514250, LOC101514299, LOC101514355, LOC101514379, LOC101514402, LOC101514454, LOC101514477, LOC101514494, LOC101514498, LOC101514522, LOC101514566, LOC101514595, LOC101514656, LOC101514753, LOC101514804, LOC101514827, LOC101514835,
LOC101514911, LOC101514919, LOC101514990, LOC101515014, LOC101515035, LOC101515075, LOC101515083, LOC101515283, LOC101515665, LOC105851047, LOC105851090, LOC105851216, LOC105851225, LOC105851235, LOC105851243, LOC105851298, LOC105851341, LOC105851391, LOC105851423, LOC105851451, LOC105851479, LOC105851555, LOC105851562, LOC105851567, LOC105851705,
LOC105851725, LOC105851751, LOC105851838, LOC105851917, LOC105851960, LOC105852017, LOC105852018, LOC105852030, LOC105852050, LOC105852099, LOC105852160, LOC105852218, LOC105852317, LOC105852362, LOC105852368, LOC105852390, LOC105852392, LOC105852431, LOC105852438, LOC105852577, LOC105852608, LOC105852670, LOC105852719, LOC105852721, LOC105852739,
LOC105852767, LOC105852787, LOC105852788, LOC105852809, LOC105852831, LOC105852915, LOC105852926, LOC105852951, LOC105852999, LOC105853051, LOC105853096, LOC105853133, MPK1, TRNAA-UGC, TRNAC-GCA, TRNAF-GAA, TRNAN-GUU, TRNAP-AGG

Regulon: LOC101495442 targets
Product: protein FAR-RED IMPAIRED RESPONSE 1
